Pyridoxal 5'-phosphate salvage in Niveispirillum lacus

Class: Cofactor metabolism. Proteins placed by automatic annotation (unreviewed entries).

Sub-pathway: pyridoxal 5'-phosphate from pyridoxine 5'-phosphate
Step 1 of 1: pyridoxal 5'-phosphate synthase (EC 1.4.3.5). Genes: pdxH (CHU95_09570, A0A255Z045)
  pyridoxine 5'-phosphate + O2 = pyridoxal 5'-phosphate + H2O2 [RHEA:15149]
  pyridoxamine 5'-phosphate + O2 + H2O = pyridoxal 5'-phosphate + H2O2 + NH4(+) [RHEA:15817]
